Ligand: ROBO1
Organism: Equus caballus

Receptors in cell-cell communication lists:
1. ROBO1: listed by ConnectomeDB2025; inferred from the human pair; PMID 12504588
2. ROBO2: listed by ConnectomeDB2025; inferred from the human pair; PMID 12504588
3. ROBO3: listed by ConnectomeDB2025; inferred from the human pair; PMID 16226035